FHL2: predicted functional interactions
Reactome functional interaction network. Organism: Homo sapiens.

- FHL2 has a predicted functional interaction (classifier score) with ARID3B (0.91), BARX2 (0.91), CNOT1 (0.88), DEAF1 (0.91), FOXK1 (0.91), FOXK2 (0.91), GABPA (0.91), GLIS2 (0.91), HCFC1 (0.88), IKZF4 (0.91), KLF12 (0.91), NFIC (0.91), NFYC (0.91), PARP1 (0.88), SAP30 (0.91), SFPQ (0.88), SPEN (0.91), SPHK1 (0.91), SREBF2 (0.93), TBL1XR1 (0.91), TCP10L (0.91), TOX3 (0.91), TRAF6 (0.91), TRIM28 (0.88), ZNF85 (0.91).